A KEGG organism pathway
Organism: Streptomyces davaonensis (Prokaryotes > Bacteria > Actinomycetota > Streptomyces)
The steps and any description are KEGG's general ones. This genome's genes are matched to them by orthology.

Reaction sequence 1 (genes listed for only part of it)
(1) Pyruvate => (R)-2-Methylmalate. Reaction R07399. No gene is listed for this step.
(2) (R)-2-Methylmalate <=> 2-Methylmaleate. (R)-2-Methylmalate <=> 2-Methylmaleate + H2O (R03896, EC 4.2.1.35). Catalysed by 3-isopropylmalate/(R)-2-methylmalate dehydratase large subunit: leuC1 (BN159_0640), leuC3 (BN159_2844); 3-isopropylmalate/(R)-2-methylmalate dehydratase small subunit: leuD1 (BN159_0639), leuD3 (BN159_2843).
(3) 2-Methylmaleate <=> D-erythro-3-Methylmalate. 2-Methylmaleate + H2O <=> D-erythro-3-Methylmalate (R03898, EC 4.2.1.35). Catalysed by 3-isopropylmalate/(R)-2-methylmalate dehydratase large subunit: leuC1, leuC3; 3-isopropylmalate/(R)-2-methylmalate dehydratase small subunit: leuD1, leuD3.
(4) D-erythro-3-Methylmalate <=> 2-Oxobutanoate. 2-Oxobutanoate + CO2 + NADH + H+ <=> D-erythro-3-Methylmalate + NAD+ (R00994, EC 1.1.1.85). Catalysed by 3-isopropylmalate dehydrogenase: leuB (BN159_2877).

Further reactions
  Pyruvate => (S)-2-Acetolactate. (S)-2-Acetolactate + CO2 <=> 2 Pyruvate (R00226, EC 2.2.1.6). Catalysed by acetolactate synthase I/II/III large subunit: ilvB (BN159_2891), BN159_5510; acetolactate synthase I/III small subunit: ilvH (BN159_2890).
  Itaconate <=> Itaconyl-CoA. ATP + Itaconate + CoA <=> ADP + Orthophosphate + Itaconyl-CoA (R02404, EC 6.2.1.5). Catalysed by succinyl-CoA synthetase alpha subunit: sucD3 (BN159_3605), sucD1 (BN159_1844); succinyl-CoA synthetase beta subunit: sucC1 (BN159_3606), sucC2 (BN159_1845).
  Itaconyl-CoA <=> Itaconate. Succinyl-CoA + Itaconate <=> Succinate + Itaconyl-CoA (R02407, EC 2.8.3.-). Catalysed by itaconate CoA-transferase: BN159_6844.
  (S)-2-Methylmalate <=> (3S)-Citramalyl-CoA. Succinyl-CoA + (S)-2-Methylmalate <=> Succinate + (3S)-Citramalyl-CoA (R03154, EC 2.8.3.22). Catalysed by itaconate CoA-transferase: BN159_6844.

This pathway is C5-Branched dibasic acid metabolism - Streptomyces davaonensis.
KEGG pathway sdv00660
Class: Metabolism > Carbohydrate metabolism
